Organism: Ostreococcus lucimarinus
Source: MapMan bin assignment (Mercator4 X4, Ensembl Plants 39)

ALA-ALIS flippase complex (2):
- OSTLU_44624 (predicted protein)
- OSTLU_49740 (P-ATPase family transporter: phospholipid)

MapMan bin: Lipid metabolism > lipid transport > phospholipid transverse translocation
Identifier: 5.8.5
Parent bin: Lipid metabolism > lipid transport
Child terms with annotated genes: Lipid metabolism > lipid transport > phospholipid transverse translocation > ALA-ALIS flippase complex (2)
